Pathway: Pantothenate and CoA biosynthesis - Aeropyrum camini
KEGG pathway acj00770
Organism: Aeropyrum camini (Prokaryotes > Archaea > Thermoproteota > Aeropyrum)
Genes are placed on KEGG's reference pathway by orthology. The organism may not use every step.
Only part of this genome's gene assignments is listed here.
Class: Metabolism > Metabolism of cofactors and vitamins

Coenzyme A biosynthesis, archaea, 2-oxoisovalerate => 4-phosphopantoate => CoA (module M00914, partly present):
1) 3-Methyl-2-oxobutanoic acid => 2-Dehydropantoate. 5,10-Methylenetetrahydrofolate + 3-Methyl-2-oxobutanoic acid + H2O <=> Tetrahydrofolate + 2-Dehydropantoate (R01226, EC 2.1.2.11). Catalysed by 3-methyl-2-oxobutanoate hydroxymethyltransferase: panB (ACAM_0501).
2) 2-Dehydropantoate <=> (R)-Pantoate. (R)-Pantoate + NADP+ <=> 2-Dehydropantoate + NADPH + H+ (R02472, EC 1.1.1.169). Catalysed by 2-dehydropantoate 2-reductase: panE (ACAM_0502).
3) (R)-Pantoate => (R)-4-Phosphopantoate. ATP + (R)-Pantoate <=> ADP + (R)-4-Phosphopantoate (R09378, EC 2.7.1.169). Catalysed by pantoate kinase: ACAM_1212.
4) (R)-4-Phosphopantoate => D-4'-Phosphopantothenate. ATP + (R)-4-Phosphopantoate + beta-Alanine <=> AMP + Diphosphate + D-4'-Phosphopantothenate (R09379, EC 6.3.2.36). Catalysed by 4-phosphopantoate---beta-alanine ligase: ACAM_1211.
5) D-4'-Phosphopantothenate => (R)-4'-Phosphopantothenoyl-L-cysteine. CTP + D-4'-Phosphopantothenate + L-Cysteine <=> CMP + Diphosphate + (R)-4'-Phosphopantothenoyl-L-cysteine (R04231, EC 6.3.2.5). Catalysed by phosphopantothenoylcysteine decarboxylase / phosphopantothenate---cysteine ligase: dfp (ACAM_1227).
6) (R)-4'-Phosphopantothenoyl-L-cysteine => Pantetheine 4'-phosphate. (R)-4'-Phosphopantothenoyl-L-cysteine <=> Pantetheine 4'-phosphate + CO2 (R03269, EC 4.1.1.36). Catalysed by phosphopantothenoylcysteine decarboxylase / phosphopantothenate---cysteine ligase: dfp.
7) Pantetheine 4'-phosphate <=> Dephospho-CoA. Reaction R03035.
8) Dephospho-CoA => CoA. GTP + Dephospho-CoA <=> GDP + CoA (R12608, EC 2.7.1.237). Catalysed by GTP-dependent dephospho-CoA kinase: ACAM_0194.

Further reactions:
* L-Aspartate => beta-Alanine. L-Aspartate <=> beta-Alanine + CO2 (R00489, EC 4.1.1.11). Catalysed by tyrosine decarboxylase / aspartate 1-decarboxylase: ACAM_0297.
* Pyruvate => (S)-2-Acetolactate. (S)-2-Acetolactate + CO2 <=> 2 Pyruvate (R00226, EC 2.2.1.6). Catalysed by acetolactate synthase I/II/III large subunit: ACAM_1581.
* (R)-2,3-Dihydroxy-3-methylbutanoate => 3-Methyl-2-oxobutanoic acid. (R)-2,3-Dihydroxy-3-methylbutanoate <=> 3-Methyl-2-oxobutanoic acid + H2O (R04441, EC 4.2.1.9). Catalysed by dihydroxy-acid dehydratase: ilvD (ACAM_0008).
